Gut microbiome atlas model msp_1044: Reactions with no subsystem (part 1 of 2)
Organism: unclassified Fusobacterium (metagenomic species pangenome msp_1044)
414 reactions.

reaction | equation | compartment | EC | gene rule | PMID
rxn00067: CoA:NAD+ oxidoreductase | NADH + H+ + CoA-disulfide → NAD + 2 CoA | cytosol | 1.8.1.14 | - | -
rxn00106: Triphosphate phosphohydrolase | Phosphate + PPi → H2O + Triphosphate | cytosol | 3.6.1.25, 3.6.1.1 | - | -
rxn00104: ATP:polyphosphate phosphotransferase | ADP + H+ + Triphosphate → ATP + PPi | cytosol | 2.7.4.1 | - | -
rxn10052: adenylate kinase (Inorganic triphosphate) | AMP + H+ + Triphosphate ⇌ ADP + PPi | cytosol | 2.7.4.3 | - | -
rxn00137: Adenosine 3',5'-bisphosphate 3'(2')-phosphohydrolase | H2O + Adenosine 3-5-bisphosphate → Phosphate + AMP + H+ | cytosol | 3.1.3.7 | - | -
rxn00142: S-Adenosyl-L-homocysteine aminohydrolase | NH3 + S-Inosyl-L-homocysteine → H2O + S-Adenosyl-homocysteine + H+ | cytosol | 3.5.4.28 | - | -
rxn02776: S-Adenosyl-L-methionine:uroporphyrin-III C-methyltransferase | 2 S-Adenosyl-L-methionine + 2 H+ + Uroporphyrin III ⇌ 2 S-Adenosyl-homocysteine + Sirohydrochlorin | cytosol | 2.1.1.107 | - | -
rxn04046: S-adenosyl-L-methionine:cobalt-factor-II C20-methyltransferase | S-Adenosyl-L-methionine + Cobalt-precorrin 2 ⇌ S-Adenosyl-homocysteine + H+ + Cobalt-precorrin 3 | cytosol | 2.1.1.151 | - | -
rxn04051: precorrin-6Y C5,15-methyltransferase (decarboxylating) | 2 S-Adenosyl-L-methionine + Cobalt-precorrin 6B ⇌ CO2 + 2 S-Adenosyl-homocysteine + H+ + Cobalt-precorrin 8 | cytosol | 2.1.1.132 | - | -
rxn09557: uroporphyrinogen methyltransferase | 2 S-Adenosyl-L-methionine + UroporphyrinogenIII ⇌ 2 S-Adenosyl-homocysteine + 4 H+ + Sirohydrochlorin | cytosol | 2.1.1.107 | - | -
rxn12221: sirohydrochlorin ferrochelatase | Fe2+ + Sirohydrochlorin ⇌ 2 H+ + Siroheme | cytosol | - | - | -
Biomass_Bacteria | 54.613 H2O + 59.98 ATP + 0.001787 NAD + 4.5e-05 NADH + 0.000335 NADPH + 0.000112 NADP + 0.000168 CoA + 0.01128 NH3 + 0.000223 FAD + 0.000223 Pyridoxal phosphate + 0.000223 S-Adenosyl-L-methionine + 0.000279 Acetyl-CoA + 0.2557 L-Glutamate + 0.000223 Heme + 0.003008 Mn2+ + 0.5953 Glycine + 0.003008 Zn2+ + 0.4991 L-Alanine + 0.2091 GTP + 0.3334 L-Lysine + 0.2342 L-Aspartate + 0.000223 GSH + 0.00376 Sulfate + 0.2874 L-Arginine + 0.1298 CTP + 0.2557 L-Glutamine + 0.2097 L-Serine + 0.000223 TPP + 0.003008 Cu2+ + 0.1493 L-Methionine + 0.1401 UTP + 0.004512 Ca2+ + 0.05523 L-Tryptophan + 0.18 L-Phenylalanine + 0.134 L-Tyrosine + 3.1e-05 Malonyl-CoA + 9.8e-05 Succinyl-CoA + 0.08899 L-Cysteine + 0.000223 Tetrahydrofolate + 0.004512 Cl- + 0.4378 L-Leucine + 0.02481 dATP + 0.03327 Putrescine + 0.0921 L-Histidine + 0.000223 5-10-Methylenetetrahydrofolate + 0.2148 L-Proline + 0.2342 L-Asparagine + 0.003008 Co2+ + 0.4119 L-Valine + 0.2465 L-Threonine + 0.000223 10-Formyltetrahydrofolate + 0.000223 Chorismate + 0.000223 Riboflavin + 0.02561 dGTP + 0.007519 Mg + 0.006744 Spermidine + 0.2823 L-Isoleucine + 0.000223 5-Methyltetrahydrofolate + 0.02561 dCTP + 0.02481 TTP + 0.000223 Siroheme + 5.5e-05 Bactoprenyl diphosphate + 0.006767 Fe2+ + 0.006767 fe3 + 0.001345 two linked disacharide tripeptide murein units (uncrosslinked, middle of chain) + 0.000605 two disacharide linked murein units, tripeptide crosslinked tetrapeptide (A2pm->D-ala) (middle of chain) + 0.005381 two linked disacharide tetrapeptide murein units (uncrosslinked, middle of chain) + 0.005448 two disacharide linked murein units, tetrapeptide corsslinked tetrapeptide (A2pm->D-ala) (middle of chain) + 0.000673 three disacharide linked murein units (tetrapeptide crosslinked tetrapeptide (A2pm->D-ala) & tetrapeptide corsslinked tetrapeptide (A2pm->D-ala)) (middle of chain) → 59.81 ADP + 58.8062 Phosphate + 0.7498 PPi + 59.81 H+ + Biomass | cytosol | - | - | -
rxn00144: 2,3-Diaminopropionate ammonia-lyase | H2O + H+ + 2,3-Diaminopropionate → 2 NH3 + Pyruvate | cytosol | 4.3.1.15 | - | -
rxn00950: Cystathionine L-homocysteine-lyase (deaminating) | H2O + Cystathionine ⇌ NH3 + Pyruvate + Homocysteine | cytosol | 4.4.1.8 | - | -
rxn05938 | CoA + Pyruvate + Oxidizedferredoxin → CO2 + Acetyl-CoA + H+ + Reducedferredoxin | cytosol | 1.2.7.1 | - | -
rxn01133: Acetyl-CoA:maltose O-acetyltransferase | Acetyl-CoA + Maltose → CoA + Acetyl-maltose | cytosol | 2.3.1.79 | - | -
rxn01379: Acetyl-CoA:kanamycin-B N6'-acetyltransferase | Acetyl-CoA + Bekanamycin → CoA + H+ + N6'-Acetylkanamycin-B | cytosol | 2.3.1.82 | - | -
rxn02199: Acetyl-CoA:chloramphenicol O3-acetyltransferase | Acetyl-CoA + Chloramphenicol → CoA + Chloramphenicol 3-acetate | cytosol | 2.3.1.28 | - | -
rxn06190: Acyl-CoA:beta-D-galactoside 6-acetyltransferase | Acetyl-CoA + beta-D-Galactoside → CoA + 6-Acetyl-beta-D-galactoside | cytosol | 2.3.1.18 | - | -
rxn06673: Acetyl-CoA:carbon-dioxide ligase (ADP-forming) | Acetyl-CoA + Carboxybiotin-carboxyl-carrier protein → Malonyl-CoA + Holo-[carboxylase] | cytosol | 6.4.1.2 | - | -
rxn06672: biotin-carboxyl-carrier-protein:carbon-dioxide ligase (ADP-forming) | ATP + H2CO3 + Holo-[carboxylase] ⇌ ADP + Phosphate + H+ + Carboxybiotin-carboxyl-carrier protein | cytosol | 6.3.4.14 | - | -
rxn08607: D-glucose O-acetyltransferase | Acetyl-CoA + D-Glucose → CoA + 6-Acetyl-D-glucose | cytosol | 2.3.1.79 | - | -
rxn11984: Acetyl-CoA:histone acetyltransferase | Acetyl-CoA + Histone-L-lysine → CoA + Acetylhistone | cytosol | 2.3.1.48 | - | -
rxn14279: acetyl-CoA:phosphinothricin N-acetyltransferase | Acetyl-CoA + Phosphinothricin ⇌ CoA + N-Acetylphinothricin | cytosol | 2.3.1.183 | - | -
rxn05937: Ferredoxin:NADP+ oxidoreductase | NADP + H+ + Reducedferredoxin ⇌ NADPH + Oxidizedferredoxin | cytosol | 1.18.1.2 | - | -
rxn05940: 2-oxobutanoate:ferredoxin 2-oxidoreductase (CoA-propionylating) | CoA + 2-Oxobutyrate + Oxidizedferredoxin ⇌ CO2 + H+ + Propionyl-CoA + Reducedferredoxin | cytosol | 1.2.7.1, 1.2.7.2 | - | -
rxn07193: 3-(indol-3-yl)pyruvate:ferredoxin oxidoreductase | CO2 + H+ + S-2-(Indol-3-yl)acetyl-CoA + Reducedferredoxin → CoA + Indolepyruvate + Oxidizedferredoxin | cytosol | 1.2.7.8 | - | -
rxn06200: Phosphoenolpyruvate:protein-L-histidine N-pros-phosphotransferase | Pyruvate + H+ + Protein N-pros-phosphohistidine → Phosphoenolpyruvate + Protein histidine | cytosol | 2.7.3.9 | - | -
rxn00411: CTP:pyruvate O2-phosphotransferase | Phosphoenolpyruvate + CDP → Pyruvate + CTP | cytosol | 2.7.1.40 | - | -
rxn10951: PDH2 | CoA + Pyruvate + FMN + H+ → CO2 + Acetyl-CoA + FMNH2 | cytosol | 1.2.7.1 | - | -
rxn11007: TMDSf | 5-10-Methylenetetrahydrofolate + dUMP + FMNH2 ⇌ FMN + Tetrahydrofolate + dTMP | cytosol | 2.1.1.45 | - | -
rxn00685: 5,6,7,8-Tetrahydrofolate:NAD+ oxidoreductase | NAD + Tetrahydrofolate → NADH + 3 H+ + Folate | cytosol | 1.5.1.3 | - | -
rxn00687: 5,6,7,8-Tetrahydrofolate:NADP+ oxidoreductase | NADP + Tetrahydrofolate → NADPH + 3 H+ + Folate | cytosol | 1.5.1.3 | - | -
rxn90004 | Pyruvate + dCTP ⇌ Phosphoenolpyruvate + dCDP | cytosol | 2.7.1.40 | - | -
rxn00460: UTP:pyruvate O2-phosphotransferase | UDP + Phosphoenolpyruvate → Pyruvate + UTP | cytosol | 2.7.1.40 | - | -
rxn90005 | Pyruvate + TTP ⇌ Phosphoenolpyruvate + dTDP | cytosol | 2.7.1.40 | - | -
rxn00517: ITP:pyruvate O2-phosphotransferase | Phosphoenolpyruvate + IDP → Pyruvate + ITP | cytosol | 2.7.1.40 | - | -
rxn00557: ITP:D-fructose-6-phosphate 1-phosphotransferase | ITP + D-fructose-6-phosphate → IDP + D-fructose-1,6-bisphosphate | cytosol | 2.7.1.11 | - | -
rxn08067: adentylate kinase (ITP) | AMP + ITP ⇌ ADP + IDP | cytosol | 2.7.4.3 | - | -
rxn01348: ITP:Sedoheptulose 7-phosphate 1-phosphotransferase | ITP + Sedoheptulose7-phosphate → IDP + Sedoheptulose 1,7-bisphosphate | cytosol | 2.7.1.11 | - | -
rxn00556: UTP:D-fructose-6-phosphate 1-phosphotransferase | UTP + D-fructose-6-phosphate → UDP + D-fructose-1,6-bisphosphate | cytosol | 2.7.1.11 | - | -
rxn01347: UTP:Sedoheptulose 7-phosphate 1-phosphotransferase | UTP + Sedoheptulose7-phosphate → UDP + Sedoheptulose 1,7-bisphosphate | cytosol | 2.7.1.11 | - | -
rxn09486: UDP-N-acetylglucosamine diphosphorylase | UTP + N-Acetyl-D-glucosamine1-phosphate ⇌ PPi + UDP-N-acetyl-D-galactosamine | cytosol | 2.7.7.23 | - | -
rxn09340: UDP-N-acetyl-D-galactosamine pyrophosphohydrolase (periplasm) | H2O + UDP-N-acetyl-D-galactosamine → UMP + N-Acetyl-D-galactosamine 1-phosphate | cytosol | 3.6.1.45 | - | -
rxn03902: UDPMurAc(oyl-L-Ala-D-gamma-Glu-L-Lys-D-Ala-D-Ala):undecaprenyl- | Undecaprenylphosphate + UDP-N-acetylmuramoyl-L-alanyl-D-glutamyl-L-lysyl-D-alanyl-D-alanine ⇌ UMP + N-acetylmuramoyl-L-alanyl-D-glutamyl-L-lysyl-D-alanyl-D-alanine-diphosphoundecaprenol | cytosol | 2.7.8.13 | - | -
rxn03405: UDP-N-acetylglucosamine-N-acetylmuramyl-(pentapeptide)pyrophosphoryl-undecaprenol N-acetylglucosamine transferase | UDP-N-acetylglucosamine + N-acetylmuramoyl-L-alanyl-D-glutamyl-L-lysyl-D-alanyl-D-alanine-diphosphoundecaprenol ⇌ UDP + Undecaprenyl-diphospho-N-acetylmuramoyl-(N-acetylglucosamine)-L-alanyl-D-glutamyl-L-lysyl-D-alanyl-D-alanine | cytosol | 2.4.1.227 | - | -
rxn03406: Undecaprenyl-diphospho-N-acetylmuramoyl-(N-acetylglucosamine)- | ATP + NH3 + Undecaprenyl-diphospho-N-acetylmuramoyl-(N-acetylglucosamine)-L-alanyl-D-glutamyl-L-lysyl-D-alanyl-D-alanine → ADP + Phosphate + H+ + Undecaprenyl-diphospho-N-acetylmuramoyl-(N-acetylglucosamine)-L-alanyl-D-glutaminyl-L-lysyl-D-alanyl-D-alanine | cytosol | 6.3.1.2 | - | -
rxn08035: N-acetyl-D-galactosamine 1-phosphatase (periplasm) | H2O + N-Acetyl-D-galactosamine 1-phosphate → Phosphate + H+ + N-Acetyl-D-chondrosamine | cytosol | 3.1.3.10 | - | -
rxn00554: CTP:D-fructose-6-phosphate 1-phosphotransferase | CTP + D-fructose-6-phosphate → CDP + D-fructose-1,6-bisphosphate | cytosol | 2.7.1.11 | - | -
rxn01346: CTP:Sedoheptulose 7-phosphate 1-phosphotransferase | CTP + Sedoheptulose7-phosphate → CDP + Sedoheptulose 1,7-bisphosphate | cytosol | 2.7.1.11 | - | -
rxn08306: CDP-diacylglycerol synthetase (n-C12:0) | CTP + 1,2-didodecanoyl-sn-glycerol 3-phosphate ⇌ PPi + CDP-1,2-didodecanoylglycerol | cytosol | 2.7.7.41 | - | -
rxn09108: Phosphatidylglycerol synthase (n-C12:0) | Glycerol-3-phosphate + CDP-1,2-didodecanoylglycerol ⇌ CMP + Phosphatidylglycerophosphate didodecanoyl | cytosol | 2.7.8.5 | - | -
rxn09101: phosphatidylglycerol phosphate phosphatase (n-C14:0) | H2O + Phosphatidylglycerophosphate didodecanoyl → Phosphate + H+ + Phosphatidylglycerol didodecanoyl | cytosol | 3.1.3.27 | - | -
rxn09205: Phosphatidylserine syntase (n-C12:0) | L-Serine + CDP-1,2-didodecanoylglycerol → CMP + H+ + phosphatidylserine didodecanoyl | cytosol | 2.7.8.8 | - | -
rxn09197: Phosphatidylserine decarboxylase (n-C12:0) | 2 H+ + phosphatidylserine didodecanoyl ⇌ CO2 + phosphatidylethanolamine didodecanoyl | cytosol | 4.1.1.65 | - | -
rxn08307: CDP-diacylglycerol synthetase (n-C14:0) | CTP + 1,2-ditetradecanoyl-sn-glycerol 3-phosphate ⇌ PPi + CDP-1,2-ditetradecanoylglycerol | cytosol | 2.7.7.41 | - | -
rxn09109: Phosphatidylglycerol synthase (n-C14:0) | Glycerol-3-phosphate + CDP-1,2-ditetradecanoylglycerol ⇌ CMP + Phosphatidylglycerophosphate ditetradecanoyl | cytosol | 2.7.8.5 | - | -
rxn09102: phosphatidylglycerol phosphate phosphatase (n-C14:0) | H2O + Phosphatidylglycerophosphate ditetradecanoyl → Phosphate + H+ + Phosphatidylglycerol ditetradecanoyl | cytosol | 3.1.3.27 | - | -
rxn09206: Phosphatidylserine syntase (n-C14:0) | L-Serine + CDP-1,2-ditetradecanoylglycerol → CMP + H+ + phosphatidylserine ditetradecanoyl | cytosol | 2.7.8.8 | - | -
rxn09198: Phosphatidylserine decarboxylase (n-C14:0) | 2 H+ + phosphatidylserine ditetradecanoyl ⇌ CO2 + phosphatidylethanolamine ditetradecanoyl | cytosol | 4.1.1.65 | - | -
rxn08308: CDP-diacylglycerol synthetase (n-C14:1) | CTP + 1,2-ditetradec-7-enoyl-sn-glycerol 3-phosphate ⇌ PPi + CDP-1,2-ditetradec-7-enoylglycerol | cytosol | 2.7.7.41 | - | -
rxn09110: Phosphatidylglycerol synthase (n-C14:1) | Glycerol-3-phosphate + CDP-1,2-ditetradec-7-enoylglycerol ⇌ CMP + Phosphatidylglycerophosphate ditetradec-7-enoyl | cytosol | 2.7.8.5 | - | -
rxn09103: phosphatidylglycerol phosphate phosphatase (n-C14:1) | H2O + Phosphatidylglycerophosphate ditetradec-7-enoyl → Phosphate + H+ + Phosphatidylglycerol ditetradec-7-enoyl | cytosol | 3.1.3.27 | - | -
rxn09207: Phosphatidylserine syntase (n-C14:1) | L-Serine + CDP-1,2-ditetradec-7-enoylglycerol → CMP + H+ + phosphatidylserine ditetradec-7-enoyl | cytosol | 2.7.8.8 | - | -
rxn09199: Phosphatidylserine decarboxylase (n-C14:1) | 2 H+ + phosphatidylserine ditetradec-7-enoyl ⇌ CO2 + phosphatidylethanolamine ditetradec-7-enoyl | cytosol | 4.1.1.65 | - | -
rxn08309: CDP-diacylglycerol synthetase (n-C16:0) | CTP + 1,2-dihexadecanoyl-sn-glycerol 3-phosphate ⇌ PPi + CDP-1,2-dihexadecanoylglycerol | cytosol | 2.7.7.41 | - | -
rxn09111: Phosphatidylglycerol synthase (n-C16:0) | Glycerol-3-phosphate + CDP-1,2-dihexadecanoylglycerol → CMP + Phosphatidylglycerophosphate dihexadecanoyl | cytosol | 2.7.8.5 | - | -
rxn09104: phosphatidylglycerol phosphate phosphatase (n-C16:0) | H2O + Phosphatidylglycerophosphate dihexadecanoyl → Phosphate + H+ + Phosphatidylglycerol dihexadecanoyl | cytosol | 3.1.3.27 | - | -
rxn09208: Phosphatidylserine syntase (n-C16:0) | L-Serine + CDP-1,2-dihexadecanoylglycerol → CMP + H+ + phosphatidylserine dihexadecanoyl | cytosol | 2.7.8.8 | - | -
rxn09200: Phosphatidylserine decarboxylase (n-C16:0) | 2 H+ + phosphatidylserine dihexadecanoyl ⇌ CO2 + phosphatidylethanolamine dihexadecanoyl | cytosol | 4.1.1.65 | - | -
rxn08310: CDP-diacylglycerol synthetase (n-C16:1) | CTP + 1,2-dihexadec-9-enoyl-sn-glycerol 3-phosphate ⇌ PPi + CDP-1,2-dihexadec-9-enoylglycerol | cytosol | 2.7.7.41 | - | -
rxn09112: Phosphatidylglycerol synthase (n-C16:1) | Glycerol-3-phosphate + CDP-1,2-dihexadec-9-enoylglycerol ⇌ CMP + Phosphatidylglycerophosphate dihexadec-9-enoyl | cytosol | 2.7.8.5 | - | -
rxn09105: phosphatidylglycerol phosphate phosphatase (n-C16:1) | H2O + Phosphatidylglycerophosphate dihexadec-9-enoyl → Phosphate + H+ + Phosphatidylglycerol dihexadec-9-enoyl | cytosol | 3.1.3.27 | - | -
rxn09209: Phosphatidylserine syntase (n-C16:1) | L-Serine + CDP-1,2-dihexadec-9-enoylglycerol → CMP + H+ + phosphatidylserine dihexadec-9-enoyl | cytosol | 2.7.8.8 | - | -
rxn09201: Phosphatidylserine decarboxylase (n-C16:1) | 2 H+ + phosphatidylserine dihexadec-9-enoyl ⇌ CO2 + phosphatidylethanolamine dihexadec-9enoyl | cytosol | 4.1.1.65 | - | -
rxn08311: CDP-diacylglycerol synthetase (n-C18:0) | CTP + 1,2-dioctadecanoyl-sn-glycerol 3-phosphate ⇌ PPi + CDP-1,2-dioctadecanoylglycerol | cytosol | 2.7.7.41 | - | -
rxn09113: Phosphatidylglycerol synthase (n-C18:0) | Glycerol-3-phosphate + CDP-1,2-dioctadecanoylglycerol ⇌ CMP + Phosphatidylglycerophosphate dioctadecanoyl | cytosol | 2.7.8.5 | - | -
rxn09106: phosphatidylglycerol phosphate phosphatase (n-C18:0) | H2O + Phosphatidylglycerophosphate dioctadecanoyl → Phosphate + H+ + Phosphatidylglycerol dioctadecanoyl | cytosol | 3.1.3.27 | - | -
rxn09210: Phosphatidylserine syntase (n-C18:0) | L-Serine + CDP-1,2-dioctadecanoylglycerol → CMP + H+ + phosphatidylserine dioctadecanoyl | cytosol | 2.7.8.8 | - | -
rxn09202: Phosphatidylserine decarboxylase (n-C18:0) | 2 H+ + phosphatidylserine dioctadecanoyl ⇌ CO2 + phosphatidylethanolamine dioctadecanoyl | cytosol | 4.1.1.65 | - | -
rxn08312: CDP-diacylglycerol synthetase (n-C18:1) | CTP + 1,2-dioctadec-11-enoyl-sn-glycerol 3-phosphate ⇌ PPi + CDP-1,2-dioctadec-11-enoylglycerol | cytosol | 2.7.7.41 | - | -
rxn09114: Phosphatidylglycerol synthase (n-C18:1) | Glycerol-3-phosphate + CDP-1,2-dioctadec-11-enoylglycerol ⇌ CMP + Phosphatidylglycerophosphate dioctadec-11-enoyl | cytosol | 2.7.8.5 | - | -
rxn09107: phosphatidylglycerol phosphate phosphatase (n-C18:1) | H2O + Phosphatidylglycerophosphate dioctadec-11-enoyl → Phosphate + H+ + Phosphatidylglycerol dioctadec-11-enoyl | cytosol | 3.1.3.27 | - | -
rxn09211: Phosphatidylserine syntase (n-C18:1) | L-Serine + CDP-1,2-dioctadec-11-enoylglycerol → CMP + H+ + phosphatidylserine dioctadec-11-enoyl | cytosol | 2.7.8.8 | - | -
rxn09203: Phosphatidylserine decarboxylase (n-C18:1) | 2 H+ + phosphatidylserine dioctadec-11-enoyl ⇌ CO2 + phosphatidylethanolamine dioctadec-11-enoyl | cytosol | 4.1.1.65 | - | -
rxn09237: ribonucleoside-triphosphate reductase (CTP) (flavodoxin) | CTP + flavodoxin (reduced) ⇌ H2O + dCTP + flavodoxin (oxidized) | cytosol | - | - | -
rxn08519: flavodoxin reductase (NADPH) | NADPH + H+ + flavodoxin (oxidized) ⇌ NADP + flavodoxin (reduced) | cytosol | 1.18.1.2 | - | -
rxn09235: ribonucleoside-triphosphate reductase (ATP) (flavodoxin) | ATP + flavodoxin (reduced) ⇌ H2O + dATP + flavodoxin (oxidized) | cytosol | - | - | -
rxn90003 | H+ + dATP + 3-Phosphoglycerate ⇌ dADP + 1,3-Bisphospho-D-glycerate | cytosol | 2.7.2.3 | - | -
rxn01103: 3-Phospho-D-glyceroyl phosphate phosphohydrolase | H2O + 1,3-Bisphospho-D-glycerate → Phosphate + 2 H+ + 3-Phosphoglycerate | cytosol | 3.6.1.7 | - | -
rxn90002 | H+ + 3-Phosphoglycerate + dGTP ⇌ 1,3-Bisphospho-D-glycerate + dGDP | cytosol | 2.7.2.3 | - | -
rxn10003: phosphopantothenate-cysteine ligase | CTP + L-Cysteine + 4-phosphopantothenate → Phosphate + H+ + CDP + (R)-4'-Phosphopantothenoyl-L-cysteine | cytosol | 6.3.2.5 | - | -
rxn10220: isoheptadecanoyl-phosphatidate cytidylyltransferase | CTP + 1,2-diisoheptadecanoyl-sn-glycerol 3-phosphate ⇌ PPi + CDP-1,2-diisoheptadecanoylglycerol | cytosol | 2.7.7.41 | - | -
rxn10226: isoheptadecanoyl-CDPdiacylglycerol-serine O-phosphatidyltransferase | L-Serine + CDP-1,2-diisoheptadecanoylglycerol → CMP + H+ + Diisoheptadecanoylphosphatidylserine | cytosol | 2.7.8.8 | - | -
rxn10259: isoheptadecanoyl-CDPdiacylglycerol:sn-glycerol-3-phosphate 3-phosphatidyltransferase | Glycerol-3-phosphate + CDP-1,2-diisoheptadecanoylglycerol → CMP + Diisoheptadecanoylphosphatidylglycerophosphate | cytosol | 2.7.8.5 | - | -
rxn10265: isoheptadecanoyl-Phosphatidylglycerophosphate phosphohydrolase | H2O + Diisoheptadecanoylphosphatidylglycerophosphate → Phosphate + H+ + Diisoheptadecanoylphosphatidylglycerol | cytosol | 3.1.3.27 | - | -
rxn10221: anteisoheptadecanoyl-phosphatidate cytidylyltransferase | CTP + 1,2-dianteisoheptadecanoyl-sn-glycerol 3-phosphate ⇌ PPi + CDP-1,2-dianteisoheptadecanoylglycerol | cytosol | 2.7.7.41 | - | -
rxn10227: anteisoheptadecanoyl-CDPdiacylglycerol-serine O-phosphatidyltransferase | L-Serine + CDP-1,2-dianteisoheptadecanoylglycerol → CMP + H+ + Dianteisoheptadecanoylphosphatidylserine | cytosol | 2.7.8.8 | - | -
rxn10260: anteisoheptadecanoyl-CDPdiacylglycerol:sn-glycerol-3-phosphate 3-phosphatidyltransferase | Glycerol-3-phosphate + CDP-1,2-dianteisoheptadecanoylglycerol → CMP + Dianteisoheptadecanoylphosphatidylglycerophosphate | cytosol | 2.7.8.5 | - | -
rxn10266: anteisoheptadecanoyl-Phosphatidylglycerophosphate phosphohydrolase | H2O + Dianteisoheptadecanoylphosphatidylglycerophosphate → Phosphate + H+ + Dianteisoheptadecanoylphosphatidylglycerol | cytosol | 3.1.3.27 | - | -
rxn10222: isotetradecanoyl-phosphatidate cytidylyltransferase | CTP + 1,2-diisotetradecanoyl-sn-glycerol 3-phosphate ⇌ PPi + CDP-1,2-diisotetradecanoylglycerol | cytosol | 2.7.7.41 | - | -
rxn10228: isotetradecanoyl-CDPdiacylglycerol-serine O-phosphatidyltransferase | L-Serine + CDP-1,2-diisotetradecanoylglycerol → CMP + H+ + Diisotetradecanoylphosphatidylserine | cytosol | 2.7.8.8 | - | -
rxn10261: isotetradecanoyl-CDPdiacylglycerol:sn-glycerol-3-phosphate 3-phosphatidyltransferase | Glycerol-3-phosphate + CDP-1,2-diisotetradecanoylglycerol → CMP + Diisotetradecanoylphosphatidylglycerophosphate | cytosol | 2.7.8.5 | - | -
rxn10267: isotetradecanoyl-Phosphatidylglycerophosphate phosphohydrolase | H2O + Diisotetradecanoylphosphatidylglycerophosphate → Phosphate + H+ + Diisotetradecanoylphosphatidylglycerol | cytosol | 3.1.3.27 | - | -
rxn10223: isopentadecanoyl-phosphatidate cytidylyltransferase | CTP + 1,2-diisopentadecanoyl-sn-glycerol 3-phosphate ⇌ PPi + CDP-1,2-diisopentadecanoylglycerol | cytosol | 2.7.7.41 | - | -
rxn10229: isopentadecanoyl-CDPdiacylglycerol-serine O-phosphatidyltransferase | L-Serine + CDP-1,2-diisopentadecanoylglycerol → CMP + H+ + Diisopentadecanoylphosphatidylserine | cytosol | 2.7.8.8 | - | -
rxn10262: isopentadecanoyl-CDPdiacylglycerol:sn-glycerol-3-phosphate 3-phosphatidyltransferase | Glycerol-3-phosphate + CDP-1,2-diisopentadecanoylglycerol → CMP + Diisopentadecanoylphosphatidylglycerophosphate | cytosol | 2.7.8.5 | - | -
rxn10268: isopentadecanoyl-Phosphatidylglycerophosphate phosphohydrolase | H2O + Diisopentadecanoylphosphatidylglycerophosphate → Phosphate + H+ + Diisopentadecanoylphosphatidylglycerol | cytosol | 3.1.3.27 | - | -
rxn10224: anteisopentadecanoyl-phosphatidate cytidylyltransferase | CTP + 1,2-dianteisopentadecanoyl-sn-glycerol 3-phosphate ⇌ PPi + CDP-1,2-dianteisopentadecanoylglycerol | cytosol | 2.7.7.41 | - | -
rxn10230: anteisopentadecanoyl-CDPdiacylglycerol-serine O-phosphatidyltransferase | L-Serine + CDP-1,2-dianteisopentadecanoylglycerol → CMP + H+ + Dianteisopentadecanoylphosphatidylserine | cytosol | 2.7.8.8 | - | -
rxn10263: anteisopentadecanoyl-CDPdiacylglycerol:sn-glycerol-3-phosphate 3-phosphatidyltransferase | Glycerol-3-phosphate + CDP-1,2-dianteisopentadecanoylglycerol → CMP + Dianteisopentadecanoylphosphatidylglycerophosphate | cytosol | 2.7.8.5 | - | -
rxn10269: anteisopentadecanoyl-Phosphatidylglycerophosphate phosphohydrolase | H2O + Dianteisopentadecanoylphosphatidylglycerophosphate → Phosphate + H+ + Dianteisopentadecanoylphosphatidylglycerol | cytosol | 3.1.3.27 | - | -
rxn10225: isohexadecanoyl-phosphatidate cytidylyltransferase | CTP + 1,2-diisohexadecanoyl-sn-glycerol 3-phosphate ⇌ PPi + CDP-1,2-diisohexadecanoylglycerol | cytosol | 2.7.7.41 | - | -
rxn10231: isohexadecanoyl-CDPdiacylglycerol-serine O-phosphatidyltransferase | L-Serine + CDP-1,2-diisohexadecanoylglycerol → CMP + H+ + Diisohexadecanoylphosphatidylserine | cytosol | 2.7.8.8 | - | -
rxn10264: isohexadecanoyl-CDPdiacylglycerol:sn-glycerol-3-phosphate 3-phosphatidyltransferase | Glycerol-3-phosphate + CDP-1,2-diisohexadecanoylglycerol → CMP + Diisohexadecanoylphosphatidylglycerophosphate | cytosol | 2.7.8.5 | - | -
rxn10270: isohexadecanoyl-Phosphatidylglycerophosphate phosphohydrolase | H2O + Diisohexadecanoylphosphatidylglycerophosphate → Phosphate + H+ + Diisohexadecanoylphosphatidylglycerol | cytosol | 3.1.3.27 | - | -
rxn00547: ATP:D-fructose 6-phosphotransferase | ATP + D-Fructose → ADP + D-fructose-6-phosphate | cytosol | 2.7.1.1, 2.7.1.4 | - | -
rxn00558: D-Glucose-6-phosphate ketol-isomerase | D-glucose-6-phosphate ⇌ D-fructose-6-phosphate | cytosol | 5.3.1.9 | - | -
rxn00559: D-Mannose-6-phosphate ketol-isomerase | D-mannose-6-phosphate ⇌ D-fructose-6-phosphate | cytosol | 5.3.1.8 | - | -
rxn00585: trans-1,2-dihydrobenzene-1,2-diol:NADP+ oxidoreductase | NADP + trans-1,2-Dihydrobenzene-1,2-diol → NADPH + H+ + Catechol | cytosol | 1.3.1.20 | - | -
rxn00608: 6-Phospho-beta-D-glucosyl-(1,4)-D-gluxose glucohydrolase | H2O + cellobiose 6-phoshate → D-Glucose + D-glucose-6-phosphate | cytosol | 3.2.1.86 | - | -
rxn08129: Amylomaltase (maltohexaose) | Maltose + Maltohexaose ⇌ D-Glucose + Maltoheptaose | cytosol | 2.4.1.25 | - | -
rxn09502: Glucokinase | ATP + D-Glucose → ADP + beta-D-Glucose 6-phosphate | cytosol | 2.7.1.2 | - | -
rxn09978: beta-glucosidase (methyl-alpha-D-glucoside) | H2O + alpha-Methyl-D-glucoside ⇌ D-Glucose + Methanol | cytosol | 3.2.1.21 | - | -
rxn09979: beta-glucosidase | H2O + beta-Methylglucoside ⇌ D-Glucose + Methanol | cytosol | 3.2.1.21 | - | -
rxn06196: Protein-L-glutamate-O4-methyl-ester acylhydrolase | H2O + Protein glutamate methyl ester ⇌ H+ + Methanol + Protein glutamate | cytosol | 3.1.1.61 | - | -
rxn06195: S-Adenosyl-L-methionine:protein-L-glutamate O-methyltransferase | S-Adenosyl-L-methionine + Protein glutamate → S-Adenosyl-homocysteine + Protein glutamate methyl ester | cytosol | 2.1.1.80 | - | -
rxn00622: Glycerophosphodiester glycerophosphohydrolase | H2O + Glycerophosphodiester → Alcohol + Glycerol-3-phosphate | cytosol | 3.1.4.46 | - | -
rxn12013: thiol-containing-reductant:hydroperoxide oxidoreductase | H2O + Alcohol + R-S-S-R → 2 RSH + ROOH | cytosol | 1.11.1.15 | - | -
rxn07199: thiol-containing-reductant:hydroperoxide oxidoreductase | 2 RSH + ROOH ⇌ H2O + ROH + R-S-S-R | cytosol | 1.11.1.15 | - | -
rxn05269: G3POA_BS | Glycerol-3-phosphate + 0.1 Palmitoyl-CoA + 0.03 strcoa + 0.03 Myristoyl-CoA + 0.07 fa11coa + 0.17 fa12coa + 0.01 fa1coa + 0.2 fa3coa + 0.34 fa4coa + 0.05 fa6coa ⇌ CoA + 0.01 1ag3p_BS | cytosol | 2.3.1.15 | - | -
rxn10410: glycerol-3-phosphate O-acyltransferase | Glycerol-3-phosphate + 0.1 Palmitoyl-CoA + 0.03 strcoa + 0.03 Myristoyl-CoA + 0.07 Iso-C17:0 CoA + 0.17 Anteiso-C17:0 CoA + 0.01 Iso-C14:0 CoA + 0.2 Iso-C15:0 CoA + 0.34 Anteiso-C15:0 CoA + 0.05 Iso-C16:0 CoA ⇌ CoA + 0.01 1ag3p_BS | cytosol | 2.3.1.15 | - | -
rxn08546: glycerol-3-phosphate acyltransferase (C12:0) | Glycerol-3-phosphate + Dodecanoyl-ACP → ACP + 1-dodecanoyl-sn-glycerol 3-phosphate | cytosol | 2.3.1.15 | - | -
rxn08085: 1-tetradec-7-enoyl-sn-glycerol 3-phosphate O-acyltransferase (n-C14:1) | Tetradecenoyl-ACP + 1-tetradec-7-enoyl-sn-glycerol 3-phosphate ⇌ ACP + 1,2-ditetradec-7-enoyl-sn-glycerol 3-phosphate | cytosol | 2.3.1.51 | - | -
rxn08089: 1-octadec-7-enoyl-sn-glycerol 3-phosphate O-acyltransferase (n-C18:1) | Octadecenoyl-ACP + 1-octadec-11-enoyl-sn-glycerol 3-phosphate ⇌ ACP + 1,2-dioctadec-11-enoyl-sn-glycerol 3-phosphate | cytosol | 2.3.1.51 | - | -
rxn08548: glycerol-3-phosphate acyltransferase (C14:1) | Glycerol-3-phosphate + Tetradecenoyl-ACP ⇌ ACP + 1-tetradec-7-enoyl-sn-glycerol 3-phosphate | cytosol | 2.3.1.15 | - | -
rxn08552: glycerol-3-phosphate acyltransferase (C18:1) | Glycerol-3-phosphate + Octadecenoyl-ACP ⇌ ACP + 1-octadec-11-enoyl-sn-glycerol 3-phosphate | cytosol | 2.3.1.15 | - | -
rxn08802: Lysophospholipase L1 (2-acylglycerophosphotidate, n-C18:1) (periplasm) | H2O + 1-octadec-11-enoyl-sn-glycerol 3-phosphate → H+ + Glycerol-3-phosphate + octadecenoate | cytosol | 3.1.1.5 | - | -
rxn08547: glycerol-3-phosphate acyltransferase (C14:0) | Glycerol-3-phosphate + Myristoyl-ACP → ACP + 1-tetradecanoyl-sn-glycerol 3-phosphate | cytosol | 2.3.1.15 | - | -
rxn08084: 1-tetradecanoyl-sn-glycerol 3-phosphate O-acyltransferase (n-C14:0) | Myristoyl-ACP + 1-tetradecanoyl-sn-glycerol 3-phosphate → ACP + 1,2-ditetradecanoyl-sn-glycerol 3-phosphate | cytosol | 2.3.1.51 | - | -
rxn08797: Lysophospholipase L1 (2-acylglycerophosphotidate, n-C14:0) (periplasm) | H2O + 1-tetradecanoyl-sn-glycerol 3-phosphate → H+ + Glycerol-3-phosphate + Myristic acid | cytosol | 3.1.1.5 | - | -
rxn08549: glycerol-3-phosphate acyltransferase (C16:0) | Glycerol-3-phosphate + Palmitoyl-ACP → ACP + 1-hexadecanoyl-sn-glycerol 3-phosphate | cytosol | 2.3.1.15 | - | -
rxn08086: 1-hexadecanoyl-sn-glycerol 3-phosphate O-acyltransferase (n-C16:0) | Palmitoyl-ACP + 1-hexadecanoyl-sn-glycerol 3-phosphate → ACP + 1,2-dihexadecanoyl-sn-glycerol 3-phosphate | cytosol | 2.3.1.51 | - | -
rxn08799: Lysophospholipase L1 (2-acylglycerophosphotidate, n-C16:0) (periplasm) | H2O + 1-hexadecanoyl-sn-glycerol 3-phosphate → H+ + Glycerol-3-phosphate + Palmitate | cytosol | 3.1.1.5 | - | -
rxn08550: glycerol-3-phosphate acyltransferase (C16:1) | Glycerol-3-phosphate + Hexadecenoyl-ACP → ACP + 1-hexadec-9-enoyl-sn-glycerol 3-phosphate | cytosol | 2.3.1.15 | - | -
rxn08087: 1-hexadec-7-enoyl-sn-glycerol 3-phosphate O-acyltransferase (n-C16:1) | Hexadecenoyl-ACP + 1-hexadec-9-enoyl-sn-glycerol 3-phosphate → ACP + 1,2-dihexadec-9-enoyl-sn-glycerol 3-phosphate | cytosol | 2.3.1.51 | - | -
rxn08800: Lysophospholipase L1 (2-acylglycerophosphotidate, n-C16:1) (periplasm) | H2O + 1-hexadec-9-enoyl-sn-glycerol 3-phosphate → H+ + Glycerol-3-phosphate + hexadecenoate | cytosol | 3.1.1.5 | - | -
rxn08551: glycerol-3-phosphate acyltransferase (C18:0) | Glycerol-3-phosphate + Octadecanoyl-ACP → ACP + 1-octadecanoyl-sn-glycerol 3-phosphate | cytosol | 2.3.1.15 | - | -
rxn08088: 1-octadecanoyl-sn-glycerol 3-phosphate O-acyltransferase (n-C18:0) | Octadecanoyl-ACP + 1-octadecanoyl-sn-glycerol 3-phosphate → ACP + 1,2-dioctadecanoyl-sn-glycerol 3-phosphate | cytosol | 2.3.1.51 | - | -
rxn08801: Lysophospholipase L1 (2-acylglycerophosphotidate, n-C18:0) (periplasm) | H2O + 1-octadecanoyl-sn-glycerol 3-phosphate → H+ + Glycerol-3-phosphate + ocdca | cytosol | 3.1.1.5 | - | -
rxn10202: palmitoyl-glycerol-3-phosphate O-acyltransferase | Glycerol-3-phosphate + Palmitoyl-CoA → CoA + 1-hexadecanoyl-sn-glycerol 3-phosphate | cytosol | 2.3.1.15 | - | -
rxn10211: palmitoyl-1-acylglycerol-3-phosphate O-acyltransferase | Palmitoyl-CoA + 1-hexadecanoyl-sn-glycerol 3-phosphate → CoA + 1,2-dihexadecanoyl-sn-glycerol 3-phosphate | cytosol | 2.3.1.51 | - | -
rxn10203: myristoyl-glycerol-3-phosphate O-acyltransferase | Glycerol-3-phosphate + Myristoyl-CoA → CoA + 1-tetradecanoyl-sn-glycerol 3-phosphate | cytosol | 2.3.1.15 | - | -
rxn10212: myristoyl-1-acylglycerol-3-phosphate O-acyltransferase | Myristoyl-CoA + 1-tetradecanoyl-sn-glycerol 3-phosphate → CoA + 1,2-ditetradecanoyl-sn-glycerol 3-phosphate | cytosol | 2.3.1.51 | - | -
rxn10205: isoheptadecanoyl-glycerol-3-phosphate O-acyltransferase | Glycerol-3-phosphate + fa11coa → CoA + 1-isoheptadecanoyl-sn-glycerol 3-phosphate | cytosol | 2.3.1.15 | - | -
rxn10214: isoheptadecanoyl-1-acylglycerol-3-phosphate O-acyltransferase | fa11coa + 1-isoheptadecanoyl-sn-glycerol 3-phosphate → CoA + 1,2-diisoheptadecanoyl-sn-glycerol 3-phosphate | cytosol | 2.3.1.51 | - | -
rxn10206: anteisoheptadecanoyl-glycerol-3-phosphate O-acyltransferase | Glycerol-3-phosphate + fa12coa → CoA + 1-anteisoheptadecanoyl-sn-glycerol 3-phosphate | cytosol | 2.3.1.15 | - | -
rxn10215: anteisoheptadecanoyl-1-acylglycerol-3-phosphate O-acyltransferase | fa12coa + 1-anteisoheptadecanoyl-sn-glycerol 3-phosphate → CoA + 1,2-dianteisoheptadecanoyl-sn-glycerol 3-phosphate | cytosol | 2.3.1.51 | - | -
rxn10207: isotetradecanoyl-glycerol-3-phosphate O-acyltransferase | Glycerol-3-phosphate + fa1coa → CoA + 1-isotetradecanoyl-sn-glycerol 3-phosphate | cytosol | 2.3.1.15 | - | -
rxn10216: isotetradecanoyl-1-acylglycerol-3-phosphate O-acyltransferase | fa1coa + 1-isotetradecanoyl-sn-glycerol 3-phosphate → CoA + 1,2-diisotetradecanoyl-sn-glycerol 3-phosphate | cytosol | 2.3.1.51 | - | -
rxn10208: isopentadecanoyl-glycerol-3-phosphate O-acyltransferase | Glycerol-3-phosphate + fa3coa → CoA + 1-isopentadecanoyl-sn-glycerol 3-phosphate | cytosol | 2.3.1.15 | - | -
rxn10217: isopentadecanoyl-1-acylglycerol-3-phosphate O-acyltransferase | fa3coa + 1-isopentadecanoyl-sn-glycerol 3-phosphate → CoA + 1,2-diisopentadecanoyl-sn-glycerol 3-phosphate | cytosol | 2.3.1.51 | - | -
rxn10209: anteisopentadecanoyl-glycerol-3-phosphate O-acyltransferase | Glycerol-3-phosphate + fa4coa → CoA + 1-anteisopentadecanoyl-sn-glycerol 3-phosphate | cytosol | 2.3.1.15 | - | -
rxn10218: anteisopentadecanoyl-1-acylglycerol-3-phosphate O-acyltransferase | fa4coa + 1-anteisopentadecanoyl-sn-glycerol 3-phosphate → CoA + 1,2-dianteisopentadecanoyl-sn-glycerol 3-phosphate | cytosol | 2.3.1.51 | - | -
rxn10210: isohexadecanoyl-glycerol-3-phosphate O-acyltransferase | Glycerol-3-phosphate + fa6coa → CoA + 1-isohexadecanoyl-sn-glycerol 3-phosphate | cytosol | 2.3.1.15 | - | -
rxn10219: isohexadecanoyl-1-acylglycerol-3-phosphate O-acyltransferase | fa6coa + 1-isohexadecanoyl-sn-glycerol 3-phosphate → CoA + 1,2-diisohexadecanoyl-sn-glycerol 3-phosphate | cytosol | 2.3.1.51 | - | -
rxn08454: fatty-acid-CoA ligase (octadecanoate transport via vectoral Co-A coupling) | ATP + CoA + H+ + ocdca → PPi + AMP + strcoa | cytosol | 6.2.1.3 | - | -
rxn10213: stearoyl-1-acylglycerol-3-phosphate O-acyltransferase | strcoa + 1-octadecanoyl-sn-glycerol 3-phosphate → CoA + 1,2-dioctadecanoyl-sn-glycerol 3-phosphate | cytosol | 2.3.1.51 | - | -
rxn08453: fatty-acid-CoA ligase (hexadecenoate transport via vectoral Co-A coupling) | ATP + CoA + H+ + hexadecenoate → PPi + AMP + Hexadecenoyl-CoA | cytosol | 6.2.1.3 | - | -
rxn08455: fatty-acid-CoA ligase (octadecenoate transport via vectoral Co-A coupling) | ATP + CoA + H+ + octadecenoate → PPi + AMP + Octadecenoyl-CoA | cytosol | 6.2.1.3 | - | -
rxn08798: Lysophospholipase L1 (2-acylglycerophosphotidate, n-C14:1) (periplasm) | H2O + 1-tetradec-7-enoyl-sn-glycerol 3-phosphate → H+ + Glycerol-3-phosphate + tetradecenoate | cytosol | 3.1.1.5 | - | -
rxn08451: fatty-acid-CoA ligase (tetradecenoate transport via vectoral Co-A coupling) | ATP + CoA + H+ + tetradecenoate → PPi + AMP + Tetradecenoyl-CoA | cytosol | 6.2.1.3 | - | -
rxn08083: 1-tetradecanoyl-sn-glycerol 3-phosphate O-acyltransferase (n-C12:0) | Dodecanoyl-ACP + 1-dodecanoyl-sn-glycerol 3-phosphate → ACP + 1,2-didodecanoyl-sn-glycerol 3-phosphate | cytosol | 2.3.1.51 | - | -
rxn08796: Lysophospholipase L1 (2-acylglycerophosphotidate, n-C12:0) (periplasm) | H2O + 1-dodecanoyl-sn-glycerol 3-phosphate → H+ + Glycerol-3-phosphate + ddca | cytosol | 3.1.1.5 | - | -
rxn08449: fatty-acid-CoA ligase (dodecanoate transport via vectoral Co-A coupling) | ATP + CoA + H+ + ddca → PPi + AMP + Lauroyl-CoA | cytosol | 6.2.1.3 | - | -
rxn00743: Glycerone phosphate phosphohydrolase (alkaline optimum) | H2O + Glycerone-phosphate → Phosphate + H+ + Glycerone | cytosol | 3.1.3.1 | - | -
rxn00796: Dethiobiotin:sulfur sulfurtransferase | 2 S + Dethiobiotin → BIOT + H2S | cytosol | 2.8.1.6 | - | -
rxn06726: Biotin:apo-[acetyl-CoA:carbondioxide ligase (ADP-forming)] ligase | ATP + H+ + BIOT + Apo-[acetyl-CoA carboxylase] → PPi + AMP + Holo-[acetyl-CoA carboxylase] | cytosol | 6.3.4.15 | - | -
rxn00889: sn-Glycero-3-phospho-1-inositol glycerophosphohydrolase | H2O + sn-glycero-3-Phospho-1-inositol → Glycerol-3-phosphate + L-Inositol | cytosol | 3.1.4.44, 3.1.4.46 | - | -
rxn00909: 5-Methyltetrahyfrofolate:(acceptor) oxidoreductase | 5-10-Methylenetetrahydrofolate + FADH2 ⇌ FAD + 5-Methyltetrahydrofolate | cytosol | 1.5.1.20, 1.7.99.5 | - | -
rxn00925: Phenol sulfate sulfohydrolase | H2O + Arylsulfate → Sulfate + H+ + Phenol | cytosol | 3.1.6.1 | - | -
rxn00955: S-(5-deoxy-D-ribos-5-yl)-L-homocysteine homocysteine-lyase | H2O + S-Ribosylhomocysteine → D-Ribose + Homocysteine | cytosol | 4.4.1.21 | - | -
rxn01228: Lactose 6-phosphate galactohydrolase | H2O + Lactose-6-phosphate → Phosphate + H+ + LACT | cytosol | 3.2.1.23 | - | -
rxn00816: Lactose galactohydrolase | H2O + LACT → D-Glucose + Galactose | cytosol | 3.2.1.108, 3.2.1.23 | - | -
rxn08582: aldose-1-epimerase | beta D-Galactose ⇌ Galactose | cytosol | 5.1.3.3 | - | -
rxn01237: butanoate:NAD+ delta2-oxidoreductase | NADH + H+ + 2-Butenoate → NAD + Butyrate | cytosol | 1.3.1.31 | - | -
rxn01321: N-Acyl-O-acetylneuraminate O-acetylesterase | H2O + N-Acetyl-O-acetylneuraminate → Acetate + H+ + Neu5Ac | cytosol | 3.1.1.53 | - | -
rxn01503: succinyl-CoA:3-hydroxy-3-methylglutarate CoA-transferase | Succinyl-CoA + Meglutol ⇌ Succinate + HMG-CoA | cytosol | 2.8.3.13 | - | -
rxn01684: Purine nucleoside:orthophosphate ribosyltransferase | Phosphate + H+ + Nebularine ⇌ Purine + Ribose 1-phosphate | cytosol | 2.4.2.1 | - | -
rxn01741: Shikimate:NADP+ 5-oxidoreductase | NADPH + H+ + 5-Dehydroshikimate → NADP + Shikimate | cytosol | 1.1.1.25 | - | -
rxn01982: 2-Acyl-sn-glycero-3-phosphocholine acylhydrolase | H2O + 3-Lysolecithin → Carboxylic acid + H+ + Glycerophosphocholine | cytosol | 3.1.1.5 | - | -
rxn02046: D-O-Phosphoserine phosphohydrolase | H2O + D-O-Phosphoserine → Phosphate + H+ + D-Serine | cytosol | 3.1.3.3 | - | -
rxn02138: dTDPglucose 4-epimerase | dTDPglucose ⇌ dTDP-galactose | cytosol | 5.1.3.2 | - | -
rxn02410: 1-Palmitoylglycerol-3-phosphate:NADP+ oxidoreductase | NADPH + H+ + Palmitoylglycerone phosphate → NADP + 1-Palmitoylglycerol 3-phosphate | cytosol | 1.1.1.101 | - | -
rxn02581: Galactosylglycerol galactohydrolase | H2O + Galactosylglycerol → Glycerol + Galactose | cytosol | 3.2.1.23 | - | -
rxn02632: (S,S)-Butane-2,3-diol:NAD+ oxidoreductase | NAD + (S,S)-2,3-Butanediol ⇌ NADH + H+ + (S)-Acetoin | cytosol | 1.1.1.76 | - | -
rxn02875: N-Acetylmuramoyl-Ala amidohydrolase | H2O + N-Acetylmuramoyl-Ala ⇌ L-Alanine + N-Acetyl-D-muramoate | cytosol | 3.5.1.28 | - | -
rxn14346: N-Acetylmuramoyl-Ala amidohydrolase | H2O + N-Acetylmuramoyl-Ala ⇌ L-Alanine + N-Acetylmuramate | cytosol | 3.5.1.28 | - | -
rxn02936: 3-Phospho-D-erythronate hydro-lyase | 3-Phospho-D-erythronate ⇌ H2O + Phosphoenol-4-deoxy-3-tetrulosonate | cytosol | 4.2.1.11 | - | -
rxn03094: Glycodeoxycholate amidohydrolase | H2O + Glycodeoxycholate ⇌ Glycine + Deoxycholate | cytosol | 3.5.1.24 | - | -
rxn09631: thiazole phosphate synthesis (xylulose 5-phosphate), yeast-specific | Glycine + H+ + L-Cysteine + D-Xylulose5-phosphate + O-Acetyl-L-homoserine → 3 H2O + CO2 + NH3 + Pyruvate + Acetate + GABA + 4-Methyl-5--2-phosphoethyl-thiazole | cytosol | - | - | -
rxn03095: Taurodeoxycholate amidohydrolase | H2O + Taurodeoxycholate ⇌ Taurine + Deoxycholate | cytosol | 3.5.1.24 | - | -